Pyruvate metabolism in Catenulispora acidiphila DSM 44928
Subsystem of EMBL GEMs Catenulispora acidiphila DSM 44928, a genome-scale metabolic model of Catenulispora acidiphila DSM 44928. It holds 10 reactions and 12 genes.
The model file names no subsystems; reactions are grouped by the subsystem or pathway that their identifiers have in BiGG, VMH, KEGG or MetaCyc, so a group may be only a fragment of its pathway.

reaction | equation | compartment | EC | gene rule | PMID
Acetate kinase | Acetate + ATP <-> Acetyl phosphate + ADP | cytosol | 2.7.2.15 | WP_015794779.1 | -
Phosphotransacetylase | Acetyl-CoA + Phosphate <-> Acetyl phosphate + CoA | cytosol | 2.3.1.8 | WP_015794780.1 | -
Acetyl-CoA synthetase | Acetate + ATP + CoA -> Acetyl-CoA + AMP + Diphosphate | cytosol | 6.2.1.1 | WP_012786404.1 or WP_015793099.1 | -
Aldose reductase (acetol) | Acetol + H+ + NADPH -> (S)-Propane-1,2-diol + NADP+ | cytosol | - | - | -
D-Lactaldehyde NAD+ oxidoreductase (glutathione-formylating) | Reduced glutathione + D-Lactaldehyde + NAD+ <-> H+ + (R)-S-Lactoylglutathione + NADH | cytosol | - | WP_015794482.1 | -
D-lactate dehydrogenase | D-Lactate + NAD+ <-> H+ + NADH + Pyruvate | cytosol | 1.1.1.28 | WP_041542605.1 | -
Pyruvate flavodoxin oxidoreductase | CoA + H+ + Pyruvate + Flavodoxin (oxidized) - obsolete -> Acetyl-CoA + CO2 + Flavodoxin (reduced) - obsolete | cytosol | 1.2.7.-, 1.2.7.1 | WP_012786641.1 and WP_015795408.1 | -
Pyruvate decarboxylase | H+ + Pyruvate -> Acetaldehyde + CO2 | cytosol | 4.1.1.1 | WP_015794482.1 | -
Alcohol dehydrogenase  reverse rxn  acetaldehyde   ethanol | Acetaldehyde + H+ + NADH -> Ethanol + NAD+ | cytosol | 1.1.1.71 | WP_012785092.1 or WP_015797216.1 | -
Alcohol dehydrogenase (ethanol) | Ethanol + NAD+ <-> Acetaldehyde + H+ + NADH | cytosol | 1.1.1.71 | WP_012785092.1 or WP_012785541.1 or WP_015794482.1 or WP_015797216.1 or WP_015797289.1 | -